Organism: Thermococcus kodakarensis KOD1, genome GCF_000009965.1 (Euryarchaeota); 1 of 8 orthologous groups of one pathway present.

- RpiA, Ribose 5-phosphate isomerase A (COG0120; EC 5.3.1.6): TK_RS07100 (WP_011250377.1, 229 aa)
Not found in this genome: Zwf (COG0364), Pgl (COG0363), Gnd (COG0362), Rpe (COG0036), RpiB (COG0698), TktA (COG0021), TalB (COG0176)

Pathway or system: Pentose phosphate pathway.
